Clusters of the STRING functional association network
Organism: Ornithorhynchus anatinus

Citric acid cycle (TCA cycle): SUCLG2, SUCLG1, F7AGN3_ORNAN, F7G2J2_ORNAN, SDHC, SDHA, FH, F6YGN7_ORNAN, L2HGDH, SUCLA2, OGDH, F7E0V4_ORNAN, K7E7F0_ORNAN
Fumarate reductase complex, and succinate-CoA ligase activity: SUCLG2, SUCLG1, SDHC, SDHA, FH, F6YGN7_ORNAN, SUCLA2
Isocitrate/isopropylmalate dehydrogenase, and Citrate dehydratase activity: ACO2, IDH1, IDH3G, ACO1, IDH3A
Dihydrolipoyl dehydrogenase complex, and Pyruvate dehydrogenase complex: BCKDHB, DLD, PDHA1, PDHX, F7G384_ORNAN, DLAT, F7DDP9_ORNAN, OGDHL, BCAT1, DBT, DLST, F7FL11_ORNAN, PDHB, K7E7Q8_ORNAN, OGDH-2, K7ED20_ORNAN, K7EEK0_ORNAN
Pyruvate dehydrogenase complex, and Oxoglutarate dehydrogenase complex: DLD, PDHA1, PDHX, DLAT, OGDHL, DLST, PDHB, K7E7Q8_ORNAN, OGDH-2, K7ED20_ORNAN, K7EEK0_ORNAN
Pyruvate dehydrogenase complex: DLD, PDHA1, PDHX, DLAT, PDHB
Mitochondrial alpha-ketoglutarate dehydrogenase complex, and Lipoic acid binding: BCKDHB, F7G384_ORNAN, F7DDP9_ORNAN, BCAT1, DBT
Pyruvate metabolism, and Aspartate metabolic process: ME1, MDH2, DDO, F6R210_ORNAN, GOT1, PCK2, ME2, LDHA, F7BRJ4_ORNAN, PCK1, MDH1, GLUD1, PKM, GOT2, ACLY-2, PC, LDHB, CS, PKLR, K7EH97_ORNAN
Oxaloacetate metabolic process, and Aspartate metabolic process: MDH2, DDO, GOT1, PCK2, MDH1, GLUD1, GOT2, ACLY-2, PC, CS, K7EH97_ORNAN
Glutamate catabolic process to aspartate, and Viral genome packaging: GOT1, MDH1, GLUD1, GOT2, PC
L-lactate dehydrogenase activity, and Malic oxidoreductase: ME1, ME2, LDHA, F7BRJ4_ORNAN, LDHB
Glycolysis, and Pentose-phosphate shunt: RPE, G6PD, PGAM2, PFKFB1, HK2, F6TT88_ORNAN, PGK1, PRPS2, PFKFB2, PGD, ENO2, ENO3, TKT, GAPDH, RBKS, MYCBPAP, PFKP, MPI, PGAM1, F6RU12_ORNAN, F7EG54_ORNAN, GAPDHS, ALDOA, RBM45, HK1, FBP1, TALDO1, GPI, ALDOB, RPIA, F7CWU4_ORNAN, F7CTM3_ORNAN, BPGM, F7A5Q3_ORNAN, ENO1, ENO4, ALDOC, PGLS, TIGAR, HKDC1, PFKFB3, PFKL, IDNK, K7E7L3_ORNAN, K7ECX9_ORNAN, K7EDT7_ORNAN, H6PD, TKTL1, PFKFB4, TPI1
Glycolysis, and Sucrose metabolic process: PGAM2, PFKFB1, HK2, F6TT88_ORNAN, PGK1, PFKFB2, ENO2, ENO3, TKT, GAPDH, MYCBPAP, PFKP, MPI, PGAM1, F6RU12_ORNAN, F7EG54_ORNAN, GAPDHS, ALDOA, HK1, FBP1, TALDO1, GPI, ALDOB, F7CTM3_ORNAN, BPGM, ENO1, ENO4, ALDOC, TIGAR, HKDC1, PFKFB3, PFKL, K7E7L3_ORNAN, K7ECX9_ORNAN, PFKFB4, TPI1
Glycolytic process: PGAM2, F6TT88_ORNAN, PGK1, ENO2, ENO3, GAPDH, MYCBPAP, PGAM1, GAPDHS, ALDOA, BPGM, ENO1, ENO4, ALDOC, K7ECX9_ORNAN, TPI1
Glycolytic process: PGAM2, PGK1, ENO2, GAPDH, PGAM1, GAPDHS, ALDOA, BPGM, ENO1, ALDOC, TPI1
Phosphoglycerate mutase activity, and Gluconeogenesis: PGK1, PGAM1, BPGM, ENO1, TPI1
Fructose and mannose metabolism: PFKFB1, HK2, PFKFB2, TKT, PFKP, MPI, F6RU12_ORNAN, HK1, FBP1, TALDO1, GPI, ALDOB, TIGAR, HKDC1, PFKFB3, PFKL, PFKFB4
Fructose 6-phosphate metabolic process, and Insulin effects increased synthesis of Xylulose-5-Phosphate: HK2, TKT, PFKP, MPI, F6RU12_ORNAN, HK1, FBP1, TALDO1, GPI, ALDOB, HKDC1, PFKL
Fructose 1,6-bisphosphate metabolic process, and Insulin effects increased synthesis of Xylulose-5-Phosphate: TKT, F6RU12_ORNAN, FBP1, TALDO1, ALDOB, PFKL
Neomycin, kanamycin and gentamicin biosynthesis, and Gluconeogenesis: HK2, PFKP, MPI, GPI, HKDC1
Fructose 2,6-bisphosphate metabolic process: PFKFB1, PFKFB2, TIGAR, PFKFB3, PFKFB4
Pentose-phosphate shunt: RPE, G6PD, PGD, RBM45, RPIA, F7A5Q3_ORNAN, PGLS, IDNK, K7EDT7_ORNAN, H6PD, TKTL1
Glucose dehydrogenase activity, and D-gluconate metabolic process: PGD, F7A5Q3_ORNAN, IDNK, K7EDT7_ORNAN, H6PD
Mixed, incl. Tetrahydrofolate metabolic process, and Serine family amino acid metabolic process: F7G9X8_ORNAN, GLDC, PDPR, AMT, SDSL, F7D0V9_ORNAN, ALDH1L2, F7AHP0_ORNAN, GART, MTHFR, SARDH, MTHFD1L, F7FSC7_ORNAN, ATIC, AHCYL1, ADSS1, THNSL1, CBS, F6QX96_ORNAN, F7EQP1_ORNAN, F6RSC9_ORNAN, PPAT, BHMT, BHMT2, DMGDH, SELENBP1, F6XLU7_ORNAN, SRR, MTHFS, SHMT1, THNSL2, GCSH, AHCYL2, F6U261_ORNAN, FTCD, F7DVH9_ORNAN, ADSL, CTH, AGXT, ADSS2, RIDA, F6UFT9_ORNAN, ALDH1L1, MTHFD1, K7E8C2_ORNAN, K7E8Z4_ORNAN, K7E9J6_ORNAN, K7EBI7_ORNAN, K7EC88_ORNAN, SHMT2, K7EDK5_ORNAN, K7EG29_ORNAN
Tetrahydrofolate metabolic process, and De novo IMP biosynthetic process: GLDC, PDPR, AMT, F7D0V9_ORNAN, ALDH1L2, F7AHP0_ORNAN, GART, MTHFR, SARDH, MTHFD1L, F7FSC7_ORNAN, ATIC, ADSS1, F6QX96_ORNAN, F7EQP1_ORNAN, F6RSC9_ORNAN, PPAT, F6XLU7_ORNAN, MTHFS, SHMT1, GCSH, F6U261_ORNAN, FTCD, F7DVH9_ORNAN, ADSL, ADSS2, ALDH1L1, MTHFD1, K7E8C2_ORNAN, K7EBI7_ORNAN, K7EC88_ORNAN, SHMT2, K7EDK5_ORNAN, K7EG29_ORNAN
Tetrahydrofolate interconversion, and De novo IMP biosynthetic process: GLDC, PDPR, AMT, F7D0V9_ORNAN, F7AHP0_ORNAN, GART, MTHFR, SARDH, F7FSC7_ORNAN, ATIC, ADSS1, F6QX96_ORNAN, F7EQP1_ORNAN, PPAT, MTHFS, SHMT1, GCSH, FTCD, F7DVH9_ORNAN, ADSL, ADSS2, MTHFD1, K7E8C2_ORNAN, K7EBI7_ORNAN, K7EC88_ORNAN, SHMT2, K7EDK5_ORNAN, K7EG29_ORNAN
De novo IMP biosynthetic process: F7AHP0_ORNAN, GART, F7FSC7_ORNAN, ATIC, ADSS1, F6QX96_ORNAN, PPAT, ADSL, ADSS2, K7EG29_ORNAN
Adenylosuccinate synthetase, and De novo IMP biosynthetic process: F7AHP0_ORNAN, ATIC, ADSS1, ADSL, ADSS2
Tetrahydrofolate interconversion, and Glycine catabolic process: GLDC, PDPR, AMT, MTHFR, SARDH, MTHFS, SHMT1, GCSH, FTCD, F7DVH9_ORNAN, MTHFD1, K7E8C2_ORNAN, SHMT2, K7EDK5_ORNAN
Glycine catabolic process: GLDC, AMT, SHMT1, GCSH, K7E8C2_ORNAN, K7EDK5_ORNAN
Mixed, incl. Pyridoxal-phosphate dependent enzyme, and Sulfur amino acid biosynthetic process: F7G9X8_ORNAN, SDSL, AHCYL1, THNSL1, CBS, BHMT, BHMT2, DMGDH, SELENBP1, SRR, THNSL2, AHCYL2, CTH, AGXT, RIDA, F6UFT9_ORNAN, K7E8Z4_ORNAN, K7E9J6_ORNAN
Adenosylhomocysteinase-like, and Cysteine biosynthetic process: AHCYL1, CBS, BHMT2, AHCYL2, CTH
L-serine ammonia-lyase activity, and Shikimate kinase: F7G9X8_ORNAN, SDSL, THNSL1, SRR, AGXT, K7E9J6_ORNAN
Mitochondrial translation termination: MRPL13, MRPS14, F7CDS1_ORNAN, MRPS30, MRPS18A, MRPS15, MRPL47, F6ZQJ6_ORNAN, F6UBB1_ORNAN, MRPS22, MRPL1, MRPS27, MRPL24, MRPL22, AURKAIP1, MRPL3, MRPL10, MRPL21, MRPL58, F6XYZ6_ORNAN, MRPL15, MRPL43, PPP1R26, MRPL16, MRRF, MRPS7, MRPL2, MRPS23, MRPL44, MRPL19, MRPS35, MRPL32, MTIF2, F7AVJ4_ORNAN, FAU, MRPL34, MRPS9, MRPS16, PTCD3, MRPS33, MRPL4, MRPS31, MRPS11, MRPS24, MRPS10, MRPS5, F7ELG9_ORNAN, MRPS25, MRPL33, F6ZTE0_ORNAN, DAP3, K7EAU7_ORNAN, MRPL11, K7EEZ3_ORNAN, MRPL27, K7EHA6_ORNAN
Mixed, incl. Urea cycle, and Proline metabolic process: F6QCM2_ORNAN, F7F399_ORNAN, LGSN, PSAT1, F6ZNK3_ORNAN, AASS, F7FZN3_ORNAN, OAT, OTC, ALDH18A1, F6XVG9_ORNAN, F6W699_ORNAN, F7G2I1_ORNAN, ASL, ARG1, F6ZI79_ORNAN, F7FKQ1_ORNAN, CPS1, F6RE53_ORNAN, CNDP2, PHGDH, F6WT12_ORNAN, F7C9Q8_ORNAN, F6YBZ1_ORNAN, ARG2, F6YXN5_ORNAN, F7E0W4_ORNAN, PSPH, K7E8A5_ORNAN, NAGS, PSAT1-2, K7EFM9_ORNAN
Mixed, incl. Urea cycle, and L-serine biosynthetic process: F6QCM2_ORNAN, F7F399_ORNAN, LGSN, PSAT1, F6ZNK3_ORNAN, OAT, OTC, ALDH18A1, F6XVG9_ORNAN, F6W699_ORNAN, ASL, ARG1, F6ZI79_ORNAN, F7FKQ1_ORNAN, CPS1, F6RE53_ORNAN, PHGDH, F6WT12_ORNAN, F7C9Q8_ORNAN, F6YBZ1_ORNAN, ARG2, F6YXN5_ORNAN, F7E0W4_ORNAN, PSPH, NAGS, PSAT1-2
Urea cycle, and D-ala D-ala ligase C-terminus: F6QCM2_ORNAN, F7F399_ORNAN, F6ZNK3_ORNAN, OAT, OTC, ASL, ARG1, F6ZI79_ORNAN, F7FKQ1_ORNAN, CPS1, F6WT12_ORNAN, F7C9Q8_ORNAN, ARG2, NAGS
Organellar large ribosomal subunit, and Ribosome disassembly: MRPL13, F7CDS1_ORNAN, MRPL47, MRPL1, MRPL24, MRPL22, MRPL3, MRPL10, MRPL21, MRPL58, F6XYZ6_ORNAN, MRPL15, MRPL43, PPP1R26, MRPL16, MRRF, MRPL2, MRPL44, MRPL19, MRPL32, MTIF2, F7AVJ4_ORNAN, FAU, MRPL34, MRPL4, MRPL33, F6ZTE0_ORNAN, K7EAU7_ORNAN, MRPL11, K7EEZ3_ORNAN, MRPL27, K7EHA6_ORNAN
Arginine biosynthetic process: F6QCM2_ORNAN, OTC, ASL, F6ZI79_ORNAN, CPS1, F7C9Q8_ORNAN, NAGS
Arginase activity, and Arginine catabolic process to proline: F7F399_ORNAN, F6ZNK3_ORNAN, OAT, ARG1, ARG2
